EMBL GEMs Pricia antarctica DSM 23421: Folate Metabolism
Organism: Pricia antarctica DSM 23421
13 reactions and 10 genes.
The model file names no subsystems; reactions are grouped by the subsystem or pathway that their identifiers have in BiGG, VMH, KEGG or MetaCyc, so a group may be only a fragment of its pathway.

1. Alkaline phosphatase  Dihydroneopterin, EC 3.1.3.1
   2-Amino-4-hydroxy-6-(erythro-1,2,3-trihydroxypropyl)dihydropteridine triphosphate + 3 H2O → Dihydroneopterin + 2 H+ + 3 Phosphate  (cytosol)
   Genes: WP_091865209.1

2. Glycolaldehyde dehydrogenase, EC 1.2.1.21
   Glycolaldehyde + H2O + NAD+ → Glycolate + 2 H+ + NADH  (cytosol)
   Genes: WP_091865931.1 or WP_091868302.1 or WP_091868316.1

3. 2-amino-4-hydroxy-6-hydroxymethyldihydropteridine diphosphokinase
   ATP + 2 Amino 4 hydroxy 6 hydroxymethyl 7 8 dihydropteridine → AMP + H+ + 2 Amino 4 hydroxy 6 hydroxymethyl 7 8 dihydropteridine diphosphate  (cytosol)

4. Dihydropteroate synthase, EC 2.5.1.15
   4-Aminobenzoate + 2 Amino 4 hydroxy 6 hydroxymethyl 7 8 dihydropteridine diphosphate → Dihydropteroate + Diphosphate  (cytosol)
   Genes: WP_091869023.1

5. Methylenetetrahydrofolate dehydrogenase (NADP), EC 1.5.1.5
   5,10-Methylenetetrahydrofolate + NADP+ ⇌ 5,10-Methenyltetrahydrofolate + NADPH  (cytosol)
   Genes: WP_091866844.1

6. Methenyltetrahydrofolate cyclohydrolase, EC 3.5.4.9
   H2O + 5,10-Methenyltetrahydrofolate ⇌ 10-Formyltetrahydrofolate + H+  (cytosol)
   Genes: WP_091866844.1

7. Formyltetrahydrofolate deformylase, EC 3.5.1.10
   10-Formyltetrahydrofolate + H2O → Formate + H+ + 5,6,7,8-Tetrahydrofolate  (cytosol)
   Genes: WP_091866603.1

8. Formate-tetrahydrofolate ligase, EC 6.3.4.3
   ATP + Formate + 5,6,7,8-Tetrahydrofolate → 10-Formyltetrahydrofolate + ADP + Phosphate  (cytosol)
   Genes: WP_091866844.1

9. Tetrahydrofolate aminomethyltransferase, EC 2.1.2.10
   H2O + 5,10-Methenyltetrahydrofolate → 5-Formyltetrahydrofolate + H+  (cytosol)
   Genes: WP_091867611.1

10. Aminomethyltransferase, EC 2.1.2.10
   5-Formyltetrahydrofolate + H+ → H2O + 5,10-Methenyltetrahydrofolate  (cytosol)
   Genes: WP_091865057.1

11. 5 formethyltetrahydrofolate cyclo ligase, EC 6.3.3.2
   5-Formyltetrahydrofolate + ATP → ADP + 5,10-Methenyltetrahydrofolate + Phosphate  (cytosol)
   Genes: WP_091865057.1

12. Dihydrofolate reductase
   7,8-Dihydrofolate + NADP+ ⇌ NADPH + Folate  (cytosol)
   Genes: WP_091872124.1

13. Folate reductase, EC 1.5.1.3
   NADPH + Folate → 7,8-Dihydrofolate + NADP+  (cytosol)
   Genes: WP_091872124.1

Genes: WP_091865209.1, WP_091872124.1, WP_091869023.1, WP_091865057.1, WP_091866603.1, WP_091866844.1, WP_091865931.1, WP_091868302.1, WP_091868316.1, WP_091867611.1